# Dca51541 targets

Organism: Dianthus caryophyllus
Source: PlantRegMap
Method: promoter scan with the factor's binding motif, no further support

Genes with the motif in their promoter (575):
Dca10007, Dca10016, Dca10049, Dca10086, Dca10308, Dca10624, Dca10635, Dca10737, Dca10968, Dca11015, Dca11088, Dca113, Dca11420, Dca1166, Dca11719, Dca11782, Dca11785, Dca11789, Dca11796, Dca11931, Dca11939, Dca11980, Dca11991, Dca12028, Dca12070,
Dca12178, Dca12510, Dca12605, Dca12657, Dca12803, Dca12913, Dca12943, Dca12945, Dca12997, Dca13036, Dca13048, Dca13074, Dca13107, Dca1317, Dca13182, Dca13236, Dca13307, Dca13323, Dca13356, Dca13424, Dca13512, Dca13532, Dca13538, Dca13631, Dca13729,
Dca13761, Dca13855, Dca13866, Dca13903, Dca14001, Dca14214, Dca14267, Dca14270, Dca14351, Dca14414, Dca14431, Dca14491, Dca14570, Dca14725, Dca1482, Dca1485, Dca14915, Dca14972, Dca14982, Dca15043, Dca15110, Dca15173, Dca1522, Dca15284, Dca15319,
Dca15418, Dca15488, Dca15491, Dca15541, Dca15566, Dca15775, Dca15875, Dca16229, Dca1623, Dca16246, Dca16332, Dca16426, Dca16648, Dca16668, Dca16674, Dca16862, Dca1704, Dca1715, Dca17159, Dca17416, Dca17418, Dca17464, Dca17466, Dca17640, Dca17641,
Dca17809, Dca17840, Dca17915, Dca18005, Dca18150, Dca18424, Dca18507, Dca18537, Dca18565, Dca18626, Dca18740, Dca18823, Dca18922, Dca18926, Dca1903, Dca19215, Dca19237, Dca1924, Dca19281, Dca19284, Dca19354, Dca19440, Dca19675, Dca19691, Dca2017,
Dca20194, Dca20227, Dca20333, Dca20478, Dca20581, Dca206, Dca20644, Dca20668, Dca20669, Dca20712, Dca20774, Dca20783, Dca20804, Dca21000, Dca21014, Dca21206, Dca21305, Dca21389, Dca21461, Dca21561, Dca2159, Dca21633, Dca22088, Dca22090, Dca22200,
Dca22243, Dca22276, Dca22387, Dca2274, Dca22836, Dca2291, Dca22936, Dca2300, Dca23005, Dca23056, Dca23112, Dca2335, Dca23371, Dca23855, Dca23972, Dca24236, Dca24271, Dca2435, Dca24361, Dca24431, Dca24436, Dca24438, Dca24439, Dca24690, Dca24703,
Dca24823, Dca24830, Dca24917, Dca24980, Dca24982, Dca25160, Dca25174, Dca25186, Dca25621, Dca25658, Dca25663, Dca2571, Dca25899, Dca25967, Dca26061, Dca26122, Dca26217, Dca26232, Dca26248, Dca26335, Dca26375, Dca26528, Dca26558, Dca26581, Dca26582,
Dca26627, Dca26661, Dca26942, Dca27725, Dca27825, Dca27963, Dca28039, Dca28075, Dca28103, Dca28128, Dca28138, Dca28147, Dca28247, Dca28406, Dca28582, Dca28644, Dca28645, Dca28794, Dca28797, Dca28999, Dca29062, Dca29067, Dca29088, Dca29152, Dca29330,
Dca2943, Dca29576, Dca29595, Dca29609, Dca29643, Dca29720, Dca29889, Dca30007, Dca3014, Dca30218, Dca30289, Dca30333, Dca30345, Dca30492, Dca3054, Dca30819, Dca30844, Dca30881, Dca30905, Dca30906, Dca30995, Dca31050, Dca31073, Dca31090, Dca31277,
Dca31346, Dca31547, Dca31626, Dca31663, Dca31669, Dca31735, Dca31868, Dca31873, Dca31920, Dca3193, Dca31946, Dca31950, Dca32, Dca32050, Dca32341, Dca32743, Dca32745, Dca32977, Dca33012, Dca33033, Dca33126, Dca33139, Dca33172, Dca334, Dca33418,
Dca33709, Dca34031, Dca34039, Dca34041, Dca34206, Dca34285, Dca34535, Dca34585, Dca34620, Dca34916, Dca34965, Dca35052, Dca35101, Dca35111, Dca35149, Dca35169, Dca35198, Dca35270, Dca35278, Dca35332, Dca35387, Dca35395, Dca3540, Dca35401, Dca35547,
Dca35574, Dca35619, Dca35817, Dca35907, Dca35909, Dca36271, Dca36400, Dca36470, Dca36505, Dca36515, Dca36726, Dca36846, Dca36868, Dca36873, Dca3688, Dca36931, Dca36975, Dca36978, Dca37082, Dca37128, Dca37197, Dca3722, Dca37271, Dca37313, Dca37331,
Dca37408, Dca37463, Dca37484, Dca37538, Dca37582, Dca37787, Dca37802, Dca37924, Dca37937, Dca37977, Dca38105, Dca38212, Dca38221, Dca38292, Dca38310, Dca38342, Dca38485, Dca38516, Dca38551, Dca38552, Dca38987, Dca39064, Dca39208, Dca39367, Dca39408,
Dca39410, Dca3984, Dca40031, Dca40105, Dca40148, Dca40175, Dca40375, Dca40418, Dca40481, Dca40558, Dca40656, Dca40722, Dca40753, Dca40811, Dca40878, Dca40934, Dca40997, Dca41178, Dca41180, Dca41248, Dca41381, Dca4159, Dca41592, Dca41640, Dca41736,
Dca41774, Dca41845, Dca41900, Dca41908, Dca41949, Dca42006, Dca42318, Dca42540, Dca42570, Dca42578, Dca42611, Dca42639, Dca42673, Dca42698, Dca42739, Dca4352, Dca4365, Dca43664, Dca43769, Dca44076, Dca44099, Dca44386, Dca44594, Dca44646, Dca44761,
Dca44762, Dca44808, Dca44872, Dca44900, Dca45381, Dca45415, Dca45420, Dca45445, Dca45560, Dca4562, Dca45676, Dca45768, Dca45971, Dca46157, Dca4629, Dca46331, Dca46462, Dca46654, Dca46687, Dca46692, Dca46948, Dca46995, Dca47243, Dca47293, Dca47330,
Dca47406, Dca47469, Dca47557, Dca48043, Dca48053, Dca48240, Dca48260, Dca48293, Dca48413, Dca48510, Dca48593, Dca48615, Dca4863, Dca48737, Dca48883, Dca48961, Dca49085, Dca49246, Dca49464, Dca49506, Dca49754, Dca50372, Dca50458, Dca50592, Dca50594,
Dca50682, Dca50963, Dca5134, Dca51509, Dca51599, Dca51650, Dca52067, Dca52410, Dca52454, Dca52593, Dca52846, Dca52881, Dca52883, Dca52987, Dca53100, Dca53101, Dca53107, Dca53499, Dca53502, Dca53541, Dca54201, Dca5421, Dca54320, Dca54337, Dca544,
Dca54403, Dca54657, Dca54994, Dca55030, Dca55076, Dca55349, Dca55354, Dca55360, Dca55528, Dca55591, Dca55991, Dca56066, Dca56267, Dca56393, Dca56417, Dca56439, Dca56504, Dca56607, Dca56680, Dca56704, Dca56993, Dca57208, Dca57278, Dca5728, Dca5731,
Dca57484, Dca57597, Dca57794, Dca57869, Dca57899, Dca58071, Dca58179, Dca58185, Dca58360, Dca58429, Dca58438, Dca58501, Dca58535, Dca58730, Dca58942, Dca58969, Dca5898, Dca59001, Dca59155, Dca59162, Dca59680, Dca59831, Dca59874, Dca59904, Dca5991,
Dca60010, Dca6033, Dca60744, Dca60849, Dca61247, Dca61256, Dca61266, Dca6145, Dca61716, Dca61758, Dca61821, Dca61919, Dca62126, Dca62158, Dca62223, Dca62314, Dca6440, Dca6512, Dca6532, Dca6714, Dca6811, Dca6842, Dca6935, Dca6994, Dca7048,
Dca7156, Dca7207, Dca7257, Dca738, Dca7405, Dca7811, Dca8091, Dca8115, Dca8142, Dca8203, Dca8250, Dca8396, Dca8456, Dca8697, Dca8790, Dca8866, Dca889, Dca8891, Dca8892, Dca8910, Dca8911, Dca8915, Dca9487, Dca9584, Dca9873
